L-valine biosynthesis

Organism: Setaria italica
Source: SetariaCyc table of 20230103 (computationally predicted pathway/genome database)

Reaction steps:
1. H+ + 2 pyruvate => (S)-2-acetolactate + CO2 (EC 2.2.1.6; ACETOLACTSYN-RXN)
   enzyme: acetolactate synthase, encoded by Seita.1G169700, Seita.1G227600, Seita.7G305200, Seita.8G075800
2. (S)-2-acetolactate + NADPH + H+ => (2R)-2,3-dihydroxy-3-methylbutanoate + NADP+ (EC 1.1.1.86; ACETOLACTREDUCTOISOM-RXN)
   enzyme: (2R)-2,3-dihydroxy-3-methylbutanoate:NADP+ oxidoreductase (isomerizing), encoded by Seita.5G246700, Seita.3G209000, Seita.3G138300
3. (2R)-2,3-dihydroxy-3-methylbutanoate => 3-methyl-2-oxobutanoate + H2O (EC 4.2.1.9; DIHYDROXYISOVALDEHYDRAT-RXN)
   enzyme: 2,3-dihydroxy-isovalerate dehydratase, encoded by Seita.6G250100
4. L-glutamate + 3-methyl-2-oxobutanoate <=> L-valine + 2-oxoglutarate (EC 2.6.1.42; BRANCHED-CHAINAMINOTRANSFERVAL-RXN)
   no enzyme is linked to this step in the database

Genes (8): Seita.1G169700, Seita.1G227600, Seita.7G305200, Seita.8G075800, Seita.5G246700, Seita.3G209000, Seita.3G138300, Seita.6G250100

Identifier: VALSYN-PWY
Pathway class: L-valine Biosynthesis
Part of: superpathway of isoleucine and valine biosynthesis; superpathway of branched chain amino acid biosynthesis
Linked pathways: 3-methyl-2-oxobutanoate -> phosphopantothenate biosynthesis I -> L-alanine biosynthesis I -> L-leucine biosynthesis
Evidence in the reference record: experimental

Summary (from the reference record of this pathway):
All three branched-chain amino acids, leucine, isoleucine and valine, are essential amino acids, which human and animals must obtain from their diet. The biosynthesis pathways in plants are largely inferred from microbial pathways. Valine and leucine are both derived from pyruvate. Their biosynthesis shares the same initial steps. On the other hand, isoleucine is derived from threonine. However, the isoleucine biosynthesis pathway is almost parallel to valine biosynthesis, except for its first step which involves a threonine deaminase. These two pathways share four common enzymes, each enzyme has dual substrate specificity. Many steps in the branched-chain amino acid biosynthesis pathways are commercially significant targets for herbicides. They include threonine deaminase, acetolactate synthase, and ketol-acid reductoisomerase. This pathway occurs in plastids.
